UDP-N-acetyl-alpha-D-glucosamine biosynthesis in Tessaracoccus aquimaris

Class: Nucleotide-sugar biosynthesis. Proteins placed by automatic annotation (unreviewed entries).

Sub-pathway: UDP-N-acetyl-alpha-D-glucosamine from N-acetyl-alpha-D-glucosamine 1-phosphate
Step 1 of 1: UDP-N-acetylglucosamine diphosphorylase (EC 2.7.7.23); glucosamine-1-phosphate N-acetyltransferase (EC 2.3.1.157). Genes: glmU (BW730_11295, A0A1Q2CPF2)
  N-acetyl-alpha-D-glucosamine 1-phosphate + UTP + H(+) = UDP-N-acetyl-alpha-D-glucosamine + diphosphate [RHEA:13509]
  alpha-D-glucosamine 1-phosphate + acetyl-CoA = N-acetyl-alpha-D-glucosamine 1-phosphate + CoA + H(+) [RHEA:13725]
